A KEGG organism pathway
Organism: Gimesia panareensis (Prokaryotes > Bacteria > Planctomycetota > Gimesia)
Derived from the reference map by orthology, which does not show that the pathway is active here.

Reaction sequence 1
1) Acetyl-CoA <=> Acetyl phosphate. Acetyl-CoA + Orthophosphate <=> CoA + Acetyl phosphate (R00230, EC 2.3.1.8). Catalysed by putative phosphotransacetylase: pduL (Pan110_52620).
2) Acetyl phosphate <=> Acetate. ATP + Acetate <=> ADP + Acetyl phosphate (R00315, EC 2.7.2.1). Catalysed by acetate kinase: ackA (Pan110_52590).

Reaction sequence 2 (genes listed for only part of it)
1) Acetyl-CoA => Pyruvate. 2 Reduced ferredoxin + Acetyl-CoA + CO2 + 2 H+ <=> 2 Oxidized ferredoxin + Pyruvate + CoA (R01196, EC 1.2.7.11). Catalysed by 2-oxoglutarate/2-oxoacid ferredoxin oxidoreductase subunit alpha: korA (Pan110_54450); 2-oxoglutarate/2-oxoacid ferredoxin oxidoreductase subunit beta: korB (Pan110_54440).
2) Pyruvate => Phosphoenolpyruvate. ATP + Pyruvate + H2O <=> AMP + Phosphoenolpyruvate + Orthophosphate (R00199, EC 2.7.9.2). Catalysed by pyruvate, water dikinase: ppsA_1 (Pan110_23230), ppsA_2 (Pan110_37560). Alternatively: ATP + Pyruvate + Orthophosphate <=> AMP + Phosphoenolpyruvate + Diphosphate (R00206, EC 2.7.9.1). Catalysed by pyruvate, orthophosphate dikinase: ppdK (Pan110_11370).
3) Phosphoenolpyruvate => Oxaloacetate. Reaction R00345. No gene is listed for this step.
Alternative to steps 2-3: Pyruvate => Oxaloacetate. ATP + Pyruvate + HCO3- <=> ADP + Orthophosphate + Oxaloacetate (R00344, EC 6.4.1.1). Catalysed by pyruvate carboxylase: cfiB (Pan110_45690).
4) Oxaloacetate => (S)-Malate. (S)-Malate + NAD+ <=> Oxaloacetate + NADH + H+ (R00342, EC 1.1.1.37). Catalysed by malate dehydrogenase: mdh (Pan110_34780).
5) (S)-Malate <=> Fumarate. (S)-Malate <=> Fumarate + H2O (R01082, EC 4.2.1.2). Catalysed by fumarate hydratase, class II: fumC (Pan110_02800).
6) Fumarate <=> Succinate. Quinone + Succinate <=> Hydroquinone + Fumarate (R02164, EC 1.3.5.1). Catalysed by succinate dehydrogenase flavoprotein subunit: frdA (Pan110_12530); succinate dehydrogenase iron-sulfur subunit: frdB (Pan110_12540).
7) Succinate => Succinyl-CoA. ATP + Succinate + CoA <=> ADP + Orthophosphate + Succinyl-CoA (R00405, EC 6.2.1.5). Catalysed by succinyl-CoA synthetase alpha subunit: sucD_1 (Pan110_13180); succinyl-CoA synthetase beta subunit: sucC (Pan110_13170).
8) Succinyl-CoA => 2-Oxoglutarate. 2 Reduced ferredoxin + Succinyl-CoA + CO2 + 2 H+ <=> 2 Oxidized ferredoxin + 2-Oxoglutarate + CoA (R01197, EC 1.2.7.11, 1.2.7.3). Catalysed by 2-oxoglutarate/2-oxoacid ferredoxin oxidoreductase subunit alpha: korA; 2-oxoglutarate/2-oxoacid ferredoxin oxidoreductase subunit beta: korB.
9) 2-Oxoglutarate => Isocitrate. Reaction R00267. No gene is listed for this step.
10) Isocitrate => cis-Aconitate. Isocitrate <=> cis-Aconitate + H2O (R01900, EC 4.2.1.3). Catalysed by aconitate hydratase: acn (Pan110_11990).
11) cis-Aconitate => Citrate. Citrate <=> cis-Aconitate + H2O (R01325, EC 4.2.1.3). Catalysed by aconitate hydratase: acn.
12) Citrate => (3S)-Citryl-CoA. Reaction R01322. No gene is listed for this step.
13) (3S)-Citryl-CoA => Oxaloacetate + Acetyl-CoA. Reaction R00354. No gene is listed for this step.

Further reactions
Acetyl-CoA => Malonyl-CoA. ATP + Acetyl-CoA + HCO3- <=> ADP + Orthophosphate + Malonyl-CoA (R00742, EC 6.4.1.2). Catalysed by acetyl-CoA carboxylase, biotin carboxylase subunit: accC (Pan110_04020); acetyl-CoA carboxylase carboxyl transferase subunit alpha: accA (Pan110_21080); acetyl-CoA carboxylase carboxyl transferase subunit beta: accD (Pan110_24590); acetyl-CoA carboxylase biotin carboxyl carrier protein: accB (Pan110_04010).
Acetoacetyl-CoA => Acetyl-CoA. 2 Acetyl-CoA <=> CoA + Acetoacetyl-CoA (R00238, EC 2.3.1.9). Catalysed by acetyl-CoA C-acetyltransferase: thlA (Pan110_35120).
Formate + Tetrahydrofolate => 10-Formyltetrahydrofolate. Tetrahydrofolate + Formate + ATP <=> ADP + Orthophosphate + 10-Formyltetrahydrofolate (R00943, EC 6.3.4.3). Catalysed by formate--tetrahydrofolate ligase: fhs (Pan110_49230).
10-Formyltetrahydrofolate => 5,10-Methenyltetrahydrofolate. 5,10-Methenyltetrahydrofolate + H2O <=> 10-Formyltetrahydrofolate + H+ (R01655, EC 3.5.4.9). Catalysed by methylenetetrahydrofolate dehydrogenase (NADP+) / methenyltetrahydrofolate cyclohydrolase: folD (Pan110_38920).
5,10-Methenyltetrahydrofolate => 5,10-Methylenetetrahydrofolate. 5,10-Methylenetetrahydrofolate + NADP+ <=> 5,10-Methenyltetrahydrofolate + NADPH (R01220, EC 1.5.1.5). Catalysed by methylenetetrahydrofolate dehydrogenase (NADP+) / methenyltetrahydrofolate cyclohydrolase: folD.
5,10-Methylenetetrahydrofolate => 5-Methyltetrahydrofolate. 5-Methyltetrahydrofolate + NAD+ <=> 5,10-Methylenetetrahydrofolate + NADH + H+ (R07168, EC 1.5.1.54). Catalysed by methylenetetrahydrofolate reductase (NADH): metF (Pan110_61820).
Acetate => Acetyl-CoA. ATP + Acetate + CoA <=> AMP + Diphosphate + Acetyl-CoA (R00235, EC 6.2.1.1). Catalysed by acetyl-CoA synthetase: acsA (Pan110_01420), acs (Pan110_35130).

The pathway described above: Carbon fixation pathways in prokaryotes - Gimesia panareensis
KEGG pathway gpn00720
Class: Metabolism > Energy metabolism

Modules complete in this genome
Phosphate acetyltransferase-acetate kinase pathway, acetyl-CoA => acetate (M00579)
